Autophagy - animal - Garra rufa (doctor fish)
KEGG pathway grf04140
Organism: Garra rufa (doctor fish) (Eukaryotes > Animals > Fishes > Cypriniformes)
Genes are placed on KEGG's reference pathway by orthology. The organism may not use every step.
Class: Cellular Processes > Transport and catabolism

## Interactions and regulation (reference wiring, genes placed by orthology)
  Key: -> activation, -| inhibition, => induced expression, =| repressed expression, --- binding, -+- dissociation, ..> indirect effect, -/- lost interaction, ... state change.
  igf1rb -> irs1 group (irs1, irs4a, irs4b, irs2a, irs2b)
  igf1rb -> hrasb group (hrasb, nras, mrasb, mrasa, rras2, rras, 141301079 [HRAS]) (indirect effect)
  irs1 group -> pik3cb group (pik3cb, pik3cd, pik3ca, pik3r1, pik3r2, 141290799 [PIK3CA_B_D], 141346320 [PIK3R1_2_3])
  pik3cb group -> Phosphatidylinositol-3,4,5-trisphosphate (phosphorylation)
  Phosphatidylinositol-3,4,5-trisphosphate -> pdpk1b/pdpk1a/141300815 [PDPK1]
  pdpk1b/pdpk1a/141300815 [PDPK1] -> akt1 group (akt1, akt2l, akt3a, akt3b, akt2, 141348658 [AKT]) (phosphorylation)
  akt1 group -| the complex of tsc2 + tsc1b/tsc1a (phosphorylation)
  the complex of tsc2 + tsc1b/tsc1a -| rhebl1
  rhebl1 -> the complex of rptor + deptor/141293233 [DEPTOR] + mtor + akt1s1 + mlst8
  the complex of rptor + deptor/141293233 [DEPTOR] + mtor + akt1s1 + mlst8 -> igbp1; rps6kb1b/rps6kb1a
  the complex of rptor + deptor/141293233 [DEPTOR] + mtor + akt1s1 + mlst8 -| ulk1a/ulk1b/ulk2; atg13 (phosphorylation)
  rps6kb1b/rps6kb1a -| irs1 group (indirect effect)
  igbp1 -> ppp2caa/ppp2cab/ppp2cb
  ppp2caa/ppp2cab/ppp2cb -| ulk1a/ulk1b/ulk2 (dephosphorylation)
  ulk1a/ulk1b/ulk2 -> atg2a/atg2b; 141300166 [RB1CC1]; atg13; becn1; smcr8a/smcr8b (phosphorylation)
  ulk1a/ulk1b/ulk2 -> atg14/141295876 [ATG14L]
  ulk1a/ulk1b/ulk2 --- atg101
  atg13 -> atg9b/atg9a; atg14/141295876 [ATG14L]; vmp1
  atg13 --- 141300166 [RB1CC1]; atg101
  141300166 [RB1CC1] -> atg16l1/141315902 [ATG16L1]
  vmp1 -> becn1
  becn1 -> nrbf2b; pik3c3
  nrbf2b -> pik3c3
  pik3c3 -> 1-Phosphatidyl-D-myo-inositol (phosphorylation)
  atg14/141295876 [ATG14L] -> nrbf2b
  atg14/141295876 [ATG14L] --- becn1
  atg2a/atg2b --- wipi2 group (wipi2, wipi1, wdr45b, wdr45, 141298081 [WIPI1_2])
  wipi2 group -> atg16l1/141315902 [ATG16L1]
  hrasb group -> pdpk1b/pdpk1a/141300815 [PDPK1] (indirect effect)
  hrasb group -> raf1a/raf1b
  raf1a/raf1b -> map2k2a group (map2k2a, map2k2b, 141292171 [MAP2K2], 141343782 [MAP2K2]) (phosphorylation)
  map2k2a group -> mapk1/mapk3 (phosphorylation)
  mapk1/mapk3 -> the complex of tsc2 + tsc1b/tsc1a (phosphorylation)
  ptena/ptenb -| Phosphatidylinositol-3,4,5-trisphosphate (dephosphorylation)
  deptor/141293233 [DEPTOR] -| mtor
  the complex of tbk1 + tank -> smcr8a/smcr8b (phosphorylation)
  the complex of c9orf72 + wdr41 + smcr8a/smcr8b -> rab8a/rab39ba/rab39bb
  rab8a/rab39ba/rab39bb --- GDP
  rab8a/rab39ba/rab39bb --- GTP
  rab8a/rab39ba/rab39bb -> sqstm1
  rab1ab group (rab1ab, rab1ba, rab1aa, 141284226 [RAB1A]) -> c9orf72
  c9orf72 --- ulk1a/ulk1b/ulk2; atg13; 141300166 [RB1CC1]
  hif1al/hif1aa/hif1ab -> ddit4; bnip4/bnip3/141335592 [BNIP3] (indirect effect)
  bnip4/bnip3/141335592 [BNIP3] -| rhebl1; the complex of bcl2a/bcl2b + bcl2l1
  the complex of bcl2a/bcl2b + bcl2l1 -| becn1
  ddit4 -> the complex of tsc2 + tsc1b/tsc1a
  prkcda -> mapk9 group (mapk9, mapk10, mapk8b, mapk8a)
  mapk9 group -| the complex of bcl2a/bcl2b + bcl2l1 (phosphorylation)
  the complex of rraga/141287957 [RRAGA_B] + rragcb/rragd/rragca -> the complex of rptor + deptor/141293233 [DEPTOR] + mtor + akt1s1 + mlst8
  mlst8 --- mtor
  stk11 -> prkaa1 (phosphorylation)
  prkaa1 -> the complex of tsc2 + tsc1b/tsc1a (phosphorylation)
  prkaa1 -| rptor (phosphorylation)
  rptor --- mtor
  camkk2 -> prkaa1 (phosphorylation)
  prkacba group (prkacba, prkacaa, prkacab, prkacbb, 141343746 [PKA]) -| prkaa1; ulk1a/ulk1b/ulk2; atg13; gabarapl2 group (gabarapl2, gabarapb, gabarapa, map1lc3cl, map1lc3a, map1lc3b, 141342825 [GABARAP]) (phosphorylation)
  prkacba group -> akt1s1 (phosphorylation)
  akt1s1 -| mtor; rptor
  itpr1b/itpr1a -| becn1
  traf6 -> ulk1a/ulk1b/ulk2 (ubiquitination)
  tp53inp2b -> vmp1; gabarapl2 group
  supt20h -> atg9b/atg9a
  sh3glb1a/sh3glb1b -> uvrag; atg9b/atg9a
  uvrag -| atg14/141295876 [ATG14L] (indirect effect)
  uvrag -> 141338438 [RUBCN]; becn1
  141338438 [RUBCN] -| pik3c3 (indirect effect)
  ern2/ern1 -> mapk9 group (indirect effect)
  eif2ak3 -> eif2s1a/141295879 [EIF2S1] (phosphorylation)
  eif2ak4 -> eif2s1a/141295879 [EIF2S1] (phosphorylation)
  dapk2a group (dapk2a, dapk1, dapk3, 141289894 [DAPK]) -> becn1 (phosphorylation)
  bada/badb -| the complex of bcl2a/bcl2b + bcl2l1
  hmgb1b/hmgb1a -> becn1
  pik3r4 -> pik3c3
  mtmr14/141340733 [MTMR14] -| 1-Phosphatidyl-1D-myo-inositol 3-phosphate (dephosphorylation)
  1-Phosphatidyl-1D-myo-inositol 3-phosphate -> wipi2 group; zfyve1/141284783 [ZFYVE1]
  atg7 -> atg12; gabarapl2 group
  atg12 --- atg5
  atg10 -> atg12
  atg16l1/141315902 [ATG16L1] --- the complex of atg5 + atg12
  rab33ba/rab33bb/141340740 [RAB33B] -> atg16l1/141315902 [ATG16L1]
  the complex of atg12 + atg5 + atg16l1/141315902 [ATG16L1] -> atg3
  the complex of atg12 + atg5 + atg16l1/141315902 [ATG16L1] -> gabarapl2 group (indirect effect)
  atg3 -> gabarapl2 group
  prkcq -> gabarapl2 group (indirect effect)
  atg4a group (atg4a, atg4da, atg4b, atg4c, 141331760 [ATG4]) -> gabarapl2 group
  cflara -| atg3
  Phosphatidylethanolamine --- gabarapl2 group
  gabarapl2 group --- sqstm1 group (sqstm1, calcoco2, tax1bp1a, tax1bp1b, wdfy3, 141333560 [OPTN])
  sqstm1 group --- rps27a group (rps27a, ubc, ubb, 141325575 [RP-S27Ae])
  ykt6 --- snap29
  snap29 --- stx7l
  snap29 --- vamp8/141299054 [VAMP8]
  gabarapl2 group --- epg5; plekhm1; vps11 group (vps11, vps16, vps18, vps33a, vps39, vps41); birc6; gorasp1a/gorasp2
  epg5 --- rab7b/141294046 [RAB7A]
  gorasp1a/gorasp2 --- lamp1a/lamp1b
  vps11 group --- rab7b/141294046 [RAB7A]
  plekhm1 --- rab7b/141294046 [RAB7A]

## Genes
  pik3c3 (141332111): phosphatidylinositol 3-kinase [K00914; EC 2.7.1.137]
  pik3cb (141284622): phosphatidylinositol-4,5-bisphosphate 3-kinase catalytic subunit alpha/beta/delta [K00922; EC 2.7.1.153]
  141290799: phosphatidylinositol-4,5-bisphosphate 3-kinase catalytic subunit alpha/beta/delta [K00922; EC 2.7.1.153]
  pik3cd (141290895): phosphatidylinositol-4,5-bisphosphate 3-kinase catalytic subunit alpha/beta/delta [K00922; EC 2.7.1.153]
  pik3ca (141293385): phosphatidylinositol-4,5-bisphosphate 3-kinase catalytic subunit alpha/beta/delta [K00922; EC 2.7.1.153]
  ptena (141295740): phosphatidylinositol-3,4,5-trisphosphate 3-phosphatase and dual-specificity protein phosphatase PTEN [K01110; EC 3.1.3.16, 3.1.3.48, 3.1.3.67]
  ptenb (141297633): phosphatidylinositol-3,4,5-trisphosphate 3-phosphatase and dual-specificity protein phosphatase PTEN [K01110; EC 3.1.3.16, 3.1.3.48, 3.1.3.67]
  ctsbb (141283134): (RefSeq) cathepsin Bb [K01363; EC 3.4.22.1]
  141295237: cathepsin B-like [K01363; EC 3.4.22.1]
  ctsba (141295478): (RefSeq) cathepsin B [K01363; EC 3.4.22.1]
  napsa (141324349): (RefSeq) napsin-A [K01379; EC 3.4.23.5]
  ctsd (141346197): (RefSeq) cathepsin D [K01379; EC 3.4.23.5]
  bada (141292921): Bcl-2-antagonist of cell death [K02158]
  badb (141332097): Bcl-2-antagonist of cell death [K02158]
  bcl2a (141300491): apoptosis regulator Bcl-2 [K02161]
  bcl2b (141344788): apoptosis regulator Bcl-2 [K02161]
  pik3r1 (141334464): phosphoinositide-3-kinase regulatory subunit alpha/beta/delta [K02649]
  pik3r2 (141343974): phosphoinositide-3-kinase regulatory subunit alpha/beta/delta [K02649]
  141346320: phosphoinositide-3-kinase regulatory subunit alpha/beta/delta [K02649]
  141301079: GTPase HRas-like [K02833]
  hrasb (141331067): (RefSeq) HRas proto-oncogene, GTPase b [K02833]
  141325575: ubiquitin-ribosomal protein eS31 fusion protein [K02977]
  rps27a (141346510): (RefSeq) ubiquitin-ribosomal protein eS31 fusion protein [K02977]
  traf6 (141331052): TNF receptor-associated factor 6 [K03175; EC 2.3.2.27]
  141295879: translation initiation factor 2 subunit 1 [K03237]
  eif2s1a (141295924): translation initiation factor 2 subunit 1 [K03237]
  prkacba (141293387): protein kinase A [K04345; EC 2.7.11.11]
  prkacaa (141332669): protein kinase A [K04345; EC 2.7.11.11]
  prkacab (141336199): protein kinase A [K04345; EC 2.7.11.11]
  141343746: protein kinase A [K04345; EC 2.7.11.11]
  prkacbb (141343950): protein kinase A [K04345; EC 2.7.11.11]
  raf1a (141290781): RAF proto-oncogene serine/threonine-protein kinase [K04366; EC 2.7.11.1]
  raf1b (141293299): RAF proto-oncogene serine/threonine-protein kinase [K04366; EC 2.7.11.1]
  141292171: mitogen-activated protein kinase kinase 2 [K04369; EC 2.7.12.2]
  map2k2a (141338627): mitogen-activated protein kinase kinase 2 [K04369; EC 2.7.12.2]
  map2k2b (141343683): mitogen-activated protein kinase kinase 2 [K04369; EC 2.7.12.2]
  141343782: mitogen-activated protein kinase kinase 2 [K04369; EC 2.7.12.2]
  mapk1 (141335260): (RefSeq) mitogen-activated protein kinase 1 [K04371; EC 2.7.11.24]
  mapk3 (141335797): (RefSeq) mitogen-activated protein kinase 3 [K04371; EC 2.7.11.24]
  ppp2caa (141287893): (RefSeq) protein phosphatase 2 catalytic subunit alpha a [K04382; EC 3.1.3.16]
  ppp2cab (141292432): (RefSeq) serine\/threonine-protein phosphatase 2A catalytic subunit alpha isoform [K04382; EC 3.1.3.16]
  ppp2cb (141299120): (RefSeq) serine\/threonine-protein phosphatase 2A catalytic subunit beta isoform [K04382; EC 3.1.3.16]
  mapk9 (141292481): mitogen-activated protein kinase 8/9/10 (c-Jun N-terminal kinase) [K04440; EC 2.7.11.24]
  mapk10 (141292786): mitogen-activated protein kinase 8/9/10 (c-Jun N-terminal kinase) [K04440; EC 2.7.11.24]
  mapk8b (141298240): mitogen-activated protein kinase 8/9/10 (c-Jun N-terminal kinase) [K04440; EC 2.7.11.24]
  mapk8a (141325294): mitogen-activated protein kinase 8/9/10 (c-Jun N-terminal kinase) [K04440; EC 2.7.11.24]
  akt1 (141295325): RAC serine/threonine-protein kinase [K04456; EC 2.7.11.1]
  akt2l (141298714): RAC serine/threonine-protein kinase [K04456; EC 2.7.11.1]
  akt3a (141325418): RAC serine/threonine-protein kinase [K04456; EC 2.7.11.1]
  akt3b (141337122): RAC serine/threonine-protein kinase [K04456; EC 2.7.11.1]
  akt2 (141345201): RAC serine/threonine-protein kinase [K04456; EC 2.7.11.1]
  141348658: RAC serine/threonine-protein kinase [K04456; EC 2.7.11.1]
  bcl2l1 (141291039): Bcl-2-like 1 (apoptosis regulator Bcl-X) [K04570]
  rps6kb1b (141284279): ribosomal protein S6 kinase beta [K04688; EC 2.7.11.1]
  rps6kb1a (141298951): ribosomal protein S6 kinase beta [K04688; EC 2.7.11.1]
  cflara (141293424): CASP8 and FADD-like apoptosis regulator [K04724]
  itpr1b (141294328): inositol 1,4,5-triphosphate receptor type 1 [K04958]
  itpr1a (141346621): inositol 1,4,5-triphosphate receptor type 1 [K04958]
  igf1rb (141331378): insulin-like growth factor 1 receptor [K05087; EC 2.7.10.1]
  tbk1 (141333436): TANK-binding kinase 1 [K05410; EC 2.7.11.10]
  prkcda (141346661): protein kinase C, delta a [K06068; EC 2.7.11.13]
  141300815: 3-phosphoinositide dependent protein kinase-1 [K06276; EC 2.7.11.1]
  pdpk1b (141300816): 3-phosphoinositide dependent protein kinase-1 [K06276; EC 2.7.11.1]
  pdpk1a (141333539): 3-phosphoinositide dependent protein kinase-1 [K06276; EC 2.7.11.1]
  lamp1a (141336485): (RefSeq) lysosome-associated membrane glycoprotein 1a [K06528]
  lamp1b (141340573): (RefSeq) lysosome-associated membrane glycoprotein 1b [K06528]
  irs4a (141293043): insulin receptor substrate 2 [K07187]
  irs4b (141331097): insulin receptor substrate 2 [K07187]
  irs2a (141337354): insulin receptor substrate 2 [K07187]
  irs2b (141340489): insulin receptor substrate 2 [K07187]
  prkaa1 (141335019): 5'-AMP-activated protein kinase, catalytic alpha subunit [K07198; EC 2.7.11.31]
  mtor (141286508): serine/threonine-protein kinase mTOR [K07203; EC 2.7.11.1]
  rptor (141346931): regulatory associated protein of mTOR [K07204]
  tsc1b (141292367): tuberous sclerosis 1 [K07206]
  tsc1a (141334701): tuberous sclerosis 1 [K07206]
  tsc2 (141337008): tuberous sclerosis 2 [K07207]
  rhebl1 (141346549): ras homolog, mTORC1 binding like 1 [K07208]
  stk11 (141344243): serine/threonine-protein kinase 11 [K07298; EC 2.7.11.1]
  camkk2 (141292257): calcium/calmodulin-dependent protein kinase kinase 2 [K07359; EC 2.7.11.17]
  nras (141286599): (RefSeq) GTPase NRas [K07828]
  rras2 (141331243): (RefSeq) ras-related protein R-Ras2 [K07830]
  rras (141335041): (RefSeq) ras-related protein R-Ras [K07830]
  mrasb (141338378): Ras-related protein M-Ras [K07831]
  mrasa (141340637): Ras-related protein M-Ras [K07831]
  141284226: ras-related protein ORAB-1 [K07874]
  rab1ab (141325346): (RefSeq) ras-related protein Rab-1A [K07874]
  rab1ba (141331346): (RefSeq) LOW QUALITY PROTEIN: zRAB1B, member RAS oncogene family a [K07874]
  rab1aa (141336395): (RefSeq) RAB1A, member RAS oncogene family a [K07874]
  rab7b (141286653): (RefSeq) ras-related protein Rab-7b [K07897; EC 3.6.5.2]
  141294046: ras-related protein Rab-7a isoform X1 [K07897; EC 3.6.5.2]
  rab8a (141343764): (RefSeq) ras-related protein Rab-8A [K07901]
  rab33ba (141288230): (RefSeq) RAB33B, member RAS oncogene family a [K07920]
  rab33bb (141337303): (RefSeq) ras-related protein Rab-33B [K07920]
  141340740: ras-related protein Rab-33B [K07920]
  rab39ba (141292246): Ras-related protein Rab-39B [K07925]
  rab39bb (141331289): Ras-related protein Rab-39B [K07925]
  mlst8 (141297977): target of rapamycin complex subunit LST8 [K08266]
  hif1al (141284618): hypoxia-inducible factor 1 alpha [K08268]
  hif1aa (141325283): hypoxia-inducible factor 1 alpha [K08268]
  hif1ab (141348835): hypoxia-inducible factor 1 alpha [K08268]
  ulk2 (141284577): serine/threonine-protein kinase ULK2 [K08269; EC 2.7.11.1]
  ddit4 (141298151): DNA-damage-inducible transcript 4 [K08270]
  atg13 (141331121): autophagy-related protein 13 [K08331]
  pik3r4 (141342803): phosphoinositide-3-kinase, regulatory subunit 4 [K08333; EC 2.7.11.1]
  becn1 (141298094): beclin [K08334]
  atg12 (141343354): ubiquitin-like protein ATG12 [K08336]
  atg7 (141293515): ubiquitin-like modifier-activating enzyme ATG7 [K08337]
  atg5 (141342615): autophagy-related protein 5 [K08339]
  gabarapl2 (141302121): GABA(A) receptor-associated protein [K08341]
  gabarapb (141331793): GABA(A) receptor-associated protein [K08341]
  gabarapa (141334636): GABA(A) receptor-associated protein [K08341]
  141342825: GABA(A) receptor-associated protein [K08341]
  atg4a (141292624): cysteine protease ATG4 [K08342; EC 3.4.22.-]
  141331760: cysteine protease ATG4 [K08342; EC 3.4.22.-]
  atg4da (141336333): cysteine protease ATG4 [K08342; EC 3.4.22.-]
  atg4b (141346524): cysteine protease ATG4 [K08342; EC 3.4.22.-]
  atg4c (141346993): cysteine protease ATG4 [K08342; EC 3.4.22.-]
  atg3 (141346853): ubiquitin-like-conjugating enzyme ATG3 [K08343]
  stx7l (141283478): (RefSeq) syntaxin-7 [K08488]
  snap29 (141287138): synaptosomal-associated protein 29 [K08509]
  141299054: vesicle-associated membrane protein 8 [K08512]
  vamp8 (141335547): vesicle-associated membrane protein 8 [K08512]
  ykt6 (141299497): synaptobrevin homolog YKT6 [K08516]
  ubc (141299230): (RefSeq) polyubiquitin-C [K08770]
  ubb (141334593): (RefSeq) polyubiquitin-C [K08770]
  141289894: death-associated protein kinase [K08803; EC 2.7.11.1]
  dapk2a (141331229): death-associated protein kinase [K08803; EC 2.7.11.1]
  dapk1 (141334991): death-associated protein kinase [K08803; EC 2.7.11.1]
  dapk3 (141344991): death-associated protein kinase [K08803; EC 2.7.11.1]
  ern2 (141336430): serine/threonine-protein kinase/endoribonuclease IRE1 [K08852; EC 2.7.11.1, 3.1.26.-]
  ern1 (141337433): serine/threonine-protein kinase/endoribonuclease IRE1 [K08852; EC 2.7.11.1, 3.1.26.-]
  eif2ak3 (141326372): eukaryotic translation initiation factor 2-alpha kinase 3 [K08860; EC 2.7.11.1]
  map1lc3cl (141288864): microtubule-associated protein 1 light chain [K10435]
  map1lc3a (141293694): microtubule-associated protein 1 light chain [K10435]
  map1lc3b (141301600): microtubule-associated protein 1 light chain [K10435]
  birc6 (141296372): baculoviral IAP repeat-containing protein 6 (apollon) [K10586; EC 2.3.2.23]
  hmgb1b (141284544): (RefSeq) high mobility group protein B1b [K10802]
  hmgb1a (141299201): (RefSeq) high mobility group protein B1a [K10802]
  sh3glb1a (141300156): endophilin-B1 [K11248]
  sh3glb1b (141343721): endophilin-B1 [K11248]
  tank (141341181): TRAF family member-associated NF-kappa-B activator [K12650]
  sqstm1 (141288289): (RefSeq) sequestosome-1 [K14381]
  bnip4 (141296194): BCL2/adenovirus E1B 19 kDa protein-interacting protein 3 [K15464]
  bnip3 (141297814): BCL2/adenovirus E1B 19 kDa protein-interacting protein 3 [K15464]
  141335592: BCL2/adenovirus E1B 19 kDa protein-interacting protein 3 [K15464]
  irs1 (141285068): insulin receptor substrate 1 [K16172]
  akt1s1 (141335354): proline-rich AKT1 substrate 1 [K16184]
  141287957: Ras-related GTP-binding protein A/B [K16185]
  rraga (141287991): Ras-related GTP-binding protein A/B [K16185]
  rragcb (141289705): Ras-related GTP-binding protein C/D [K16186]
  rragd (141296039): Ras-related GTP-binding protein C/D [K16186]
  rragca (141342701): Ras-related GTP-binding protein C/D [K16186]
  eif2ak4 (141295914): eukaryotic translation initiation factor 2-alpha kinase 4 [K16196; EC 2.7.11.1]
  141300166: RB1-inducible coiled-coil protein 1-like [K17589]
  zfyve1 (141283354): zinc finger FYVE domain-containing protein 1 [K17603]
  141284783: zinc finger FYVE domain-containing protein 1 [K17603]
  igbp1 (141334541): immunoglobulin-binding protein 1 [K17606]
  atg10 (141299684): ubiquitin-like-conjugating enzyme ATG10 [K17888]
  atg14 (141295813): beclin 1-associated autophagy-related key regulator [K17889]
  141295876: beclin 1-associated autophagy-related key regulator [K17889]
  atg16l1 (141284541): autophagy-related protein 16-1 [K17890]
  141315902: autophagy-related protein 16-1 [K17890]
  atg2a (141288297): autophagy-related protein 2 [K17906]
  atg2b (141295231): autophagy-related protein 2 [K17906]
  atg9b (141300283): autophagy-related protein 9 [K17907]
  atg9a (141346489): autophagy-related protein 9 [K17907]
  141298081: autophagy-related protein 18 [K17908]
  wipi2 (141312582): autophagy-related protein 18 [K17908]
  wipi1 (141334282): autophagy-related protein 18 [K17908]
  prkcq (141333153): novel protein kinase C theta type [K18052; EC 2.7.11.13]
  141340733: myotubularin-related protein 14 [K18086; EC 3.1.3.64, 3.1.3.95]
  mtmr14 (141346944): myotubularin-related protein 14 [K18086; EC 3.1.3.64, 3.1.3.95]
  141338438: run domain Beclin-1 interacting and cysteine-rich containing protein [K19330]
  atg101 (141299709): autophagy-related protein 101 [K19730]
  141333560: optineurin [K19946]
  vps11 (141299275): vacuolar protein sorting-associated protein 11 [K20179]
  vps16 (141346690): vacuolar protein sorting-associated protein 16 [K20180]
  vps18 (141348613): vacuolar protein sorting-associated protein 18 [K20181]
  vps33a (141335412): vacuolar protein sorting-associated protein 33A [K20182]
  vps39 (141295866): Vam6/Vps39-like protein vacuolar protein sorting-associated protein 39 [K20183]
  vps41 (141300118): vacuolar protein sorting-associated protein 41 [K20184]
  141293233: DEP domain-containing mTOR-interacting protein [K20402]
  deptor (141342914): DEP domain-containing mTOR-interacting protein [K20402]
  supt20h (141298862): transcription factor SPT20 homolog [K21245]
  nrbf2b (141298104): nuclear receptor-binding factor 2 [K21246]
  tp53inp2b (141291010): tumor protein p53-inducible nuclear protein 2 [K21247]
  vmp1 (141284872): vacuole membrane protein 1 [K21248]
  uvrag (141299088): UV radiation resistance-associated gene protein [K21249]
  tax1bp1a (141289152): Tax1-binding protein 1 [K21347]
  tax1bp1b (141342848): Tax1-binding protein 1 [K21347]
  calcoco2 (141297777): calcium-binding and coiled-coil domain-containing protein 2 [K21348]
  ulk1a (141287397): serine/threonine-protein kinase ULK1 [K21357; EC 2.7.11.1]
  ulk1b (141292381): serine/threonine-protein kinase ULK1 [K21357; EC 2.7.11.1]
  wdfy3 (141334607): WD repeat and FYVE domain-containing protein 3 [K22262]
  wdr45b (141298168): WD repeat-containing protein 45 [K22991]
  wdr45 (141299600): WD repeat-containing protein 45 [K22991]
  plekhm1 (141298200): pleckstrin homology domain-containing family M member 1 [K23282]
  c9orf72 (141326362): guanine nucleotide exchange protein C9orf72 [K23609]
  wdr41 (141292766): WD repeat-containing protein 41 [K23610]
  smcr8a (141333831): guanine nucleotide exchange protein SMCR8 [K23611]
  smcr8b (141336563): guanine nucleotide exchange protein SMCR8 [K23611]
  epg5 (141334740): ectopic P granules protein 5 [K23883]
  gorasp1a (141344233): Golgi reassembly-stacking protein [K26797]
  gorasp2 (141346830): Golgi reassembly-stacking protein [K26797]
